TGF-beta signaling pathway - Nomascus leucogenys (northern white-cheeked gibbon)
KEGG pathway nle04350
Organism: Nomascus leucogenys (northern white-cheeked gibbon) (Eukaryotes > Animals > Mammals > Primates)
Projected from a reference pathway through KEGG orthologs, so not all of it need apply to this organism.
Class: Environmental Information Processing > Signal transduction

The transforming growth factor-beta (TGF-beta) family members, which include TGF-betas, activins and bone morphogenetic proteins (BMPs), are structurally related secreted cytokines found in species ranging from worms and insects to mammals. A wide spectrum of cellular functions such as proliferation, apoptosis, differentiation and migration are regulated by TGF-beta family members. TGF-beta family member binds to the Type II receptor and recruits Type I, whereby Type II receptor phosphorylates and activates Type I. The Type I receptor, in turn, phosphorylates receptor-activated Smads ( R-Smads: Smad1, Smad2, Smad3, Smad5, and Smad8). Once phosphorylated, R-Smads associate with the co-mediator Smad, Smad4, and the heteromeric complex then translocates into the nucleus. In the nucleus, Smad complexes activate specific genes through cooperative interactions with other DNA-binding and coactivator (or co-repressor) proteins.

Interactions and regulation (reference wiring, genes placed by orthology)
Key: -> activation, -| inhibition, => induced expression, =| repressed expression, --- binding, -+- dissociation, ..> indirect effect, -/- lost interaction, ... state change.
BMP2/BMP4/BMP6 -> BMPR1A/BMPR1B/ACVR1
BMPR1A/BMPR1B/ACVR1 -> SMAD1/SMAD5/SMAD9 (phosphorylation)
BMPR1A/BMPR1B/ACVR1 --- BMPR2/ACVR2A; the complex of HJV + NEO1
INHBB -> BMPR1A/BMPR1B/ACVR1
the complex of SMAD4 + SMAD1/SMAD5/SMAD9 => HAMP
the complex of Fe3+ + TF -> TFRC group (TFRC, 100605411 [TFRC], 115833935 [TFRC], 115833954 [TFRC])
TFRC group -> the complex of TFR2 + HFE
the complex of TFR2 + HFE --- HJV
Fe3+ --- TF
NEO1 --- HJV
RGMA/RGMB --- BMPR1A/BMPR1B/ACVR1
SMAD1/SMAD5/SMAD9 -> SMAD4
HFE --- TFR2
GREM1/GREM2 -| BMP2 group (BMP2, BMP4, BMP5, BMP6, BMP7, BMP8B, BMP8A, GDF5, GDF6, GDF7, AMH)
BMP2 group -> BMPR2/AMHR2
100593798 [NBL1] -| BMP2 group
CHRD -| BMP2 group
BMP2/BMP4 -> BMPR1A/BMPR1B/ACVR1
NOG -| BMP2 group
BAMBI -| BMPR1A/BMPR1B/ACVR1
the complex of SMAD4 + SMAD1/SMAD5/SMAD9 => ID1 group (ID1, ID2, ID3, ID4)
MAPK3/MAPK1 -| SMAD1/SMAD5/SMAD9; SMAD2/SMAD3
SMAD2/SMAD3 -> SMAD4
TMEM53 -| SMAD1/SMAD5/SMAD9
LEMD3 -| SMAD1/SMAD5/SMAD9; SMAD2/SMAD3
THBS1 -| LTBP1
LTBP1 -| TGFB1/TGFB2/TGFB3
TGFB1/TGFB2/TGFB3 -> TGFBR2
TGFBR2 -> RHOA; PPP2R1A group (PPP2R1A, PPP2R1B, PPP2CB, PPP2CA)
PPP2R1A group -> RPS6KB1/RPS6KB2 (dephosphorylation)
RHOA -> ROCK1
DCN -| TGFB1/TGFB2/TGFB3
IFNG -> SMAD6/SMAD7 (indirect effect)
SMAD6/SMAD7 -| SMAD2/SMAD3; SMAD1/SMAD5/SMAD9
SMAD6/SMAD7 --- SMURF1/SMURF2
SMURF1/SMURF2 -| the complex of TGFBR2 + TGFBR1
TNF -> SMAD6/SMAD7 (indirect effect)
BAMBI -| TGFBR1
TGFBR1 -> SMAD2/SMAD3 (phosphorylation)
ZFYVE16 group (ZFYVE16, ZFYVE9, 100584080 [MADHIP], 115838246 [MADHIP]) -+- SMAD2/SMAD3
the complex of SMAD4 + SMAD2/SMAD3 -> the complex of TFDP1 + E2F5/E2F4 + RBL1
the complex of TFDP1 + E2F5/E2F4 + RBL1 =| MYC
MYC -| CDKN2B
the complex of SKP1 + CUL1 + RBX1 -| SMAD2/SMAD3
SKI --- the complex of NCOR1 + SKIL + HDAC1/HDAC2 + SIN3A
the complex of SKI + NCOR1 + SKIL + HDAC1/HDAC2 + SIN3A -| SMAD4
FMOD -| TGFB1/TGFB2/TGFB3
EMP3 --- TGFBR2
LRRC32/NRROS -> TGFB1/TGFB2/TGFB3 (binding/association)
TGIF1/TGIF2 -| SMAD2/SMAD3
the complex of SP1 + EP300/CREBBP => CDKN2B
FST -| INHBA group (INHBA, INHBB, INHBC, INHBE)
INHBA group -> ACVR2A/ACVR2B
INHBA group -| TGFB1/TGFB2/TGFB3; NODAL
NODAL -> ACVR2A/ACVR2B
LEFTY2/100597378 [LEFTY] -| TGFB1/TGFB2/TGFB3; NODAL
IGSF1 -| ACVR1/ACVR1B
ACVR1/ACVR1B -> SMAD2/SMAD3 (phosphorylation)
BAMBI -| ACVR1/ACVR1B
ACVR1B/ACVR1C -> SMAD2/SMAD3 (phosphorylation)
the complex of SMAD4 + SMAD2/SMAD3 => PITX2

Genes
SKP1 (100596865): S-phase kinase-associated protein 1 [K03094]
TNF (100583968): tumor necrosis factor [K03156]
CUL1 (100580180): cullin-1 isoform X1 [K03347]
PPP2R1A (100598916): serine/threonine-protein phosphatase 2A 65 kDa regulatory subunit A alpha isoform [K03456]
PPP2R1B (100605248): LOW QUALITY PROTEIN: serine/threonine-protein phosphatase 2A 65 kDa regulatory subunit A beta isoform [K03456]
RBX1 (100596079): E3 ubiquitin-protein ligase RBX1 isoform X1 [K03868; EC 2.3.2.32]
MAPK3 (100584480): mitogen-activated protein kinase 3 [K04371; EC 2.7.11.24]
MAPK1 (100600574): mitogen-activated protein kinase 1 [K04371; EC 2.7.11.24]
MYC (100589322): myc proto-oncogene protein [K04377]
PPP2CB (100585393): serine/threonine-protein phosphatase 2A catalytic subunit beta isoform [K04382; EC 3.1.3.16]
PPP2CA (100596525): serine/threonine-protein phosphatase 2A catalytic subunit alpha isoform [K04382; EC 3.1.3.16]
TGFBR2 (100606849): TGF-beta receptor type-2 isoform X2 [K04388; EC 2.7.11.30]
EP300 (100589381): histone acetyltransferase p300 [K04498; EC 2.3.1.48]
CREBBP (100596998): CREB-binding protein isoform X1 [K04498; EC 2.3.1.48]
SMAD2 (100589735): mothers against decapentaplegic homolog 2 isoform X1 [K04500]
SMAD4 (100599586): mothers against decapentaplegic homolog 4 isoform X1 [K04501]
RHOA (100607291): transforming protein RhoA [K04513]
ROCK1 (100586590): rho-associated protein kinase 1 [K04514; EC 2.7.11.39]
NCOR1 (100598888): nuclear receptor corepressor 1 isoform X9 [K04650]
CHRD (100593965): chordin [K04657]
NOG (100599047): noggin [K04658]
DCN (100594075): decorin [K04660]
FST (100590138): follistatin isoform X1 [K04661]
BMP4 (100586277): bone morphogenetic protein 4 isoform X1 [K04662]
BMP5 (100602445): bone morphogenetic protein 5 [K04663]
GDF5 (100605144): growth differentiation factor 5 [K04664]
AMH (100606390): anti-mullerian hormone [K04665]
NODAL (100588745): nodal [K04666]
INHBA (100605335): inhibin beta A chain [K04667]
100597378: left-right determination factor [K04668]
LEFTY2 (100598046): left-right determination factor [K04668]
ACVR2A (100583170): activin receptor type-2A isoform X1 [K04670; EC 2.7.11.30]
BMPR2 (100599616): bone morphogenetic protein receptor type-2 [K04671; EC 2.7.11.30]
AMHR2 (100585399): anti-Muellerian hormone type-2 receptor isoform X1 [K04672; EC 2.7.11.30]
BMPR1A (100583682): bone morphogenetic protein receptor type-1A isoform X1 [K04673; EC 2.7.11.30]
TGFBR1 (100592854): TGF-beta receptor type-1 isoform X1 [K04674; EC 2.7.11.30]
ACVR1 (100594249): activin receptor type-1 [K04675; EC 2.7.11.30]
SMAD1 (100606054): mothers against decapentaplegic homolog 1 [K04676]
SMAD6 (100582607): mothers against decapentaplegic homolog 6 [K04677]
SMURF1 (100583345): E3 ubiquitin-protein ligase SMURF1 isoform X1 [K04678; EC 2.3.2.26]
SMURF2 (100603634): E3 ubiquitin-protein ligase SMURF2 isoform X1 [K04678; EC 2.3.2.26]
100584080: LOW QUALITY PROTEIN: zinc finger FYVE domain-containing protein 9-like [K04679]
ZFYVE16 (100593655): zinc finger FYVE domain-containing protein 16 isoform X1 [K04679]
ZFYVE9 (100600941): zinc finger FYVE domain-containing protein 9 isoform X1 [K04679]
115838246: LOW QUALITY PROTEIN: zinc finger FYVE domain-containing protein 9-like [K04679]
ID1 (100584308): DNA-binding protein inhibitor ID1 [K04680]
RBL1 (100599163): retinoblastoma-like protein 1 [K04681]
E2F5 (100593348): transcription factor E2F4/5 [K04682]
E2F4 (100600930): transcription factor E2F4/5 [K04682]
TFDP1 (100584020): transcription factor Dp-1 isoform X1 [K04683]
SP1 (100585963): transcription factor Sp1 [K04684]
CDKN2B (100593298): cyclin-dependent kinase 4 inhibitor B isoform X1 [K04685]
PITX2 (100587298): paired-like homeodomain transcription factor 2 [K04686]
IFNG (100583022): interferon gamma [K04687]
RPS6KB1 (100593862): ribosomal protein S6 kinase beta-1 isoform X1 [K04688; EC 2.7.11.1]
RPS6KB2 (100606492): ribosomal protein S6 kinase beta-2 isoform X1 [K04688; EC 2.7.11.1]
HDAC1 (100591033): histone deacetylase 1 isoform X3 [K06067; EC 3.5.1.98]
HDAC2 (100591684): histone deacetylase 2 isoform X1 [K06067; EC 3.5.1.98]
100605411: transferrin receptor protein 1 [K06503]
TFRC (101178200): transferrin receptor protein 1 [K06503]
115833935: transferrin receptor protein 1-like [K06503]
115833954: LOW QUALITY PROTEIN: transferrin receptor protein 1-like [K06503]
NEO1 (100603995): neogenin [K06766]
FBN1 (100591311): fibrillin 1 [K06825]
RGMB (100605277): RGM domain family member B [K06847]
FMOD (100602187): fibromodulin [K08121]
BAMBI (100606459): BMP and activin membrane-bound inhibitor homolog isoform X3 [K10162]
SIN3A (100586925): paired amphipathic helix protein Sin3a [K11644]
TGFB1 (100581386): transforming growth factor beta-1 proprotein isoform X2 [K13375]
TGFB2 (100596183): transforming growth factor beta-2 proprotein isoform X1 [K13376]
TGFB3 (100591391): transforming growth factor beta-3 proprotein [K13377]
ACVR1B (100607263): activin receptor type-1B isoform X1 [K13567; EC 2.7.11.30]
ACVR1C (100593217): activin receptor type-1C [K13568; EC 2.7.11.30]
BMPR1B (100595681): bone morphogenetic protein receptor type-1B isoform X1 [K13578; EC 2.7.11.30]
ACVR2B (100600099): activin receptor type-2B [K13596; EC 2.7.11.30]
TF (100594942): transferrin precursor [K14736]
BMP6 (100589085): bone morphogenetic protein 6 [K16620]
BMP7 (100606349): bone morphogenetic protein 7 [K16621]
BMP8B (100605261): bone morphogenetic protein 8 [K16622]
BMP8A (115837551): bone morphogenetic protein 8 [K16622]
SMAD5 (100580616): mothers against decapentaplegic homolog 5 [K16790]
SMAD9 (100582738): mothers against decapentaplegic homolog 9 [K16791]
THBS1 (100603886): thrombospondin-1 [K16857]
ID2 (100602551): DNA-binding protein inhibitor ID2 [K17693]
ID3 (100584179): DNA-binding protein inhibitor ID3 [K17694]
ID4 (115836356): DNA-binding protein inhibitor ID4 [K17695]
SKIL (100599983): Ski-like protein [K18499]
TGIF1 (100588368): homeobox protein TGIF1 [K19383]
LEMD3 (100584007): inner nuclear membrane protein Man1 [K19410]
TGIF2 (105740697): homeobox protein TGIF2 [K19553]
100593798: neuroblastoma suppressor of tumorigenicity 1 [K19558]
LTBP1 (100602834): latent transforming growth factor beta binding protein 1 [K19559]
SMAD7 (100592660): mothers against decapentaplegic homolog 7 [K19631]
GDF6 (100604568): growth differentiation factor 6 [K20012]
GDF7 (100607070): growth differentiation factor 7 [K20013]
BMP2 (100586297): bone morphogenetic protein 2 [K21283]
INHBB (100600112): inhibin beta B chain [K22687]
INHBC (100600726): inhibin beta C chain [K22688]
INHBE (100600400): inhibin beta E chain [K22689]
RGMA (100595411): repulsive guidance molecule A [K23096]
HJV (100594831): hemojuvelin [K23100]
HAMP (100598994): hepcidin [K23106]
GREM1 (100598836): gremlin [K23318]
GREM2 (100599023): gremlin [K23318]
THSD4 (100598689): thrombospondin type-1 domain-containing protein 4 [K23377]
SMAD3 (100583279): mothers against decapentaplegic homolog 3 isoform X1 [K23605]
TFR2 (100590027): transferrin receptor protein 2 isoform X1 [K23910]
IGSF1 (100582467): immunoglobulin superfamily member 1 [K26168]
EMP3 (100586408): epithelial membrane protein 3 [K26257]
LRRC32 (100592481): transforming growth factor beta activator LRRC32 [K26316]
NRROS (100600565): transforming growth factor beta activator LRRC33 [K26317]
SKI (100597296): Ski oncogene [K26503]
HFE (100588708): hereditary hemochromatosis protein [K26535]
TMEM53 (100601703): transmembrane protein 53 [K28359]
